MapMan bin: Protein biosynthesis > ribosome biogenesis > large ribosomal subunit (LSU) > LSU proteome
Species: Solanum tuberosum
Database: MapMan bin assignment (PLAZA 5.0)
Identifier: 17.1.2.1
Parent bin: Protein biosynthesis > ribosome biogenesis > large ribosomal subunit (LSU)
Child terms with annotated genes: Protein biosynthesis > ribosome biogenesis > large ribosomal subunit (LSU) > LSU proteome > component RPL3 (2); Protein biosynthesis > ribosome biogenesis > large ribosomal subunit (LSU) > LSU proteome > component RPL10a (3); Protein biosynthesis > ribosome biogenesis > large ribosomal subunit (LSU) > LSU proteome > component RPL11 (4); Protein biosynthesis > ribosome biogenesis > large ribosomal subunit (LSU) > LSU proteome > component RPL12 (3); Protein biosynthesis > ribosome biogenesis > large ribosomal subunit (LSU) > LSU proteome > component RPL13 (3); Protein biosynthesis > ribosome biogenesis > large ribosomal subunit (LSU) > LSU proteome > component RPL13a (4); Protein biosynthesis > ribosome biogenesis > large ribosomal subunit (LSU) > LSU proteome > component RPL14 (3); Protein biosynthesis > ribosome biogenesis > large ribosomal subunit (LSU) > LSU proteome > component RPL15 (3); Protein biosynthesis > ribosome biogenesis > large ribosomal subunit (LSU) > LSU proteome > component RPL17 (2); Protein biosynthesis > ribosome biogenesis > large ribosomal subunit (LSU) > LSU proteome > component RPL18 (2); Protein biosynthesis > ribosome biogenesis > large ribosomal subunit (LSU) > LSU proteome > component RPL18a (4); Protein biosynthesis > ribosome biogenesis > large ribosomal subunit (LSU) > LSU proteome > component RPL4 (3); Protein biosynthesis > ribosome biogenesis > large ribosomal subunit (LSU) > LSU proteome > component RPL19 (2); Protein biosynthesis > ribosome biogenesis > large ribosomal subunit (LSU) > LSU proteome > component RPL21 (2); Protein biosynthesis > ribosome biogenesis > large ribosomal subunit (LSU) > LSU proteome > component RPL22 (3); Protein biosynthesis > ribosome biogenesis > large ribosomal subunit (LSU) > LSU proteome > component RPL23 (5); Protein biosynthesis > ribosome biogenesis > large ribosomal subunit (LSU) > LSU proteome > component RPL23a (3); Protein biosynthesis > ribosome biogenesis > large ribosomal subunit (LSU) > LSU proteome > component RPL26 (3); Protein biosynthesis > ribosome biogenesis > large ribosomal subunit (LSU) > LSU proteome > component RPL27 (5); Protein biosynthesis > ribosome biogenesis > large ribosomal subunit (LSU) > LSU proteome > component RPL27a (3); Protein biosynthesis > ribosome biogenesis > large ribosomal subunit (LSU) > LSU proteome > component RPL28 (3); Protein biosynthesis > ribosome biogenesis > large ribosomal subunit (LSU) > LSU proteome > component RPL5 (3); Protein biosynthesis > ribosome biogenesis > large ribosomal subunit (LSU) > LSU proteome > component RPL29 (1); Protein biosynthesis > ribosome biogenesis > large ribosomal subunit (LSU) > LSU proteome > component RPL30 (2); Protein biosynthesis > ribosome biogenesis > large ribosomal subunit (LSU) > LSU proteome > component RPL31 (2); Protein biosynthesis > ribosome biogenesis > large ribosomal subunit (LSU) > LSU proteome > component RPL32 (3); Protein biosynthesis > ribosome biogenesis > large ribosomal subunit (LSU) > LSU proteome > component RPL34 (3); Protein biosynthesis > ribosome biogenesis > large ribosomal subunit (LSU) > LSU proteome > component RPL35 (4); Protein biosynthesis > ribosome biogenesis > large ribosomal subunit (LSU) > LSU proteome > component RPL35a (3); Protein biosynthesis > ribosome biogenesis > large ribosomal subunit (LSU) > LSU proteome > component RPL36 (4); Protein biosynthesis > ribosome biogenesis > large ribosomal subunit (LSU) > LSU proteome > component RPL36a (4); Protein biosynthesis > ribosome biogenesis > large ribosomal subunit (LSU) > LSU proteome > component RPL37 (3); Protein biosynthesis > ribosome biogenesis > large ribosomal subunit (LSU) > LSU proteome > component RPL6 (3); Protein biosynthesis > ribosome biogenesis > large ribosomal subunit (LSU) > LSU proteome > component RPL37a (4); Protein biosynthesis > ribosome biogenesis > large ribosomal subunit (LSU) > LSU proteome > component RPL38 (3); Protein biosynthesis > ribosome biogenesis > large ribosomal subunit (LSU) > LSU proteome > component RPL39 (2); Protein biosynthesis > ribosome biogenesis > large ribosomal subunit (LSU) > LSU proteome > component RPL40 (5); Protein biosynthesis > ribosome biogenesis > large ribosomal subunit (LSU) > LSU proteome > component RPP0 (3); Protein biosynthesis > ribosome biogenesis > large ribosomal subunit (LSU) > LSU proteome > component RPP1 (6); Protein biosynthesis > ribosome biogenesis > large ribosomal subunit (LSU) > LSU proteome > component RPP2 (5); Protein biosynthesis > ribosome biogenesis > large ribosomal subunit (LSU) > LSU proteome > component RPP3 (1); Protein biosynthesis > ribosome biogenesis > large ribosomal subunit (LSU) > LSU proteome > component RPL7 (5); Protein biosynthesis > ribosome biogenesis > large ribosomal subunit (LSU) > LSU proteome > component RPL7a (4); Protein biosynthesis > ribosome biogenesis > large ribosomal subunit (LSU) > LSU proteome > component RPL8 (3); Protein biosynthesis > ribosome biogenesis > large ribosomal subunit (LSU) > LSU proteome > component RPL9 (3); Protein biosynthesis > ribosome biogenesis > large ribosomal subunit (LSU) > LSU proteome > component RPL10 (2)

Protein biosynthesis > ribosome biogenesis > large ribosomal subunit (LSU) > LSU proteome > component RPL3 (2):
LOC102590107, LOC102598069

Protein biosynthesis > ribosome biogenesis > large ribosomal subunit (LSU) > LSU proteome > component RPL10a (3):
LOC102599549, LOC102587145, LOC102606043

Protein biosynthesis > ribosome biogenesis > large ribosomal subunit (LSU) > LSU proteome > component RPL11 (4):
PGSC0003DMG400007855, PGSC0003DMG400026398, PGSC0003DMG400020434, PGSC0003DMG402010558

Protein biosynthesis > ribosome biogenesis > large ribosomal subunit (LSU) > LSU proteome > component RPL12 (3):
- LOC102600463 (60S ribosomal protein L12-like)
- PGSC0003DMG400033341
- LOC102589601 (60S ribosomal protein L12)

Protein biosynthesis > ribosome biogenesis > large ribosomal subunit (LSU) > LSU proteome > component RPL13 (3):
LOC102589955, LOC102591658, RPL13

Protein biosynthesis > ribosome biogenesis > large ribosomal subunit (LSU) > LSU proteome > component RPL13a (4):
- LOC102586211 (60S ribosomal protein L13a-4)
- LOC102584826 (60S ribosomal protein L13a-4-like)
- LOC102580700 (60S ribosomal protein L13a-4-like)
- LOC102587601 (60S ribosomal protein L13a-4)

Protein biosynthesis > ribosome biogenesis > large ribosomal subunit (LSU) > LSU proteome > component RPL14 (3):
- LOC102591316 (60S ribosomal protein L14-1-like)
- LOC102584420 (60S ribosomal protein L14-1)
- LOC102593585 (probable 60S ribosomal protein L14)

Protein biosynthesis > ribosome biogenesis > large ribosomal subunit (LSU) > LSU proteome > component RPL15 (3):
LOC102577484, LOC102593045, LOC102595510

Protein biosynthesis > ribosome biogenesis > large ribosomal subunit (LSU) > LSU proteome > component RPL17 (2):
LOC102577682 PGSC0003DMG400026983

Protein biosynthesis > ribosome biogenesis > large ribosomal subunit (LSU) > LSU proteome > component RPL18 (2):
- LOC102585572 (60S ribosomal protein L18-2)
- LOC102604004 (60S ribosomal protein L18-2)

Protein biosynthesis > ribosome biogenesis > large ribosomal subunit (LSU) > LSU proteome > component RPL18a (4):
LOC102577837, LOC102581830, LOC102601848, LOC102602148

Protein biosynthesis > ribosome biogenesis > large ribosomal subunit (LSU) > LSU proteome > component RPL4 (3):
LOC102577718, LOC102590167, LOC102604998

Protein biosynthesis > ribosome biogenesis > large ribosomal subunit (LSU) > LSU proteome > component RPL19 (2):
- LOC102577496 (60S ribosomal protein L19-like protein)
- LOC102578588 (60S ribosomal protein L19-3-like)

Protein biosynthesis > ribosome biogenesis > large ribosomal subunit (LSU) > LSU proteome > component RPL21 (2):
- LOC102598242 (60S ribosomal protein L21-2)
- LOC102599930 (60S ribosomal protein L21-1-like)

Protein biosynthesis > ribosome biogenesis > large ribosomal subunit (LSU) > LSU proteome > component RPL22 (3):
LOC102582943, LOC102600083, LOC102600412

Protein biosynthesis > ribosome biogenesis > large ribosomal subunit (LSU) > LSU proteome > component RPL23 (5):
PGSC0003DMG400014695 PGSC0003DMG400031460 PGSC0003DMG400003826 PGSC0003DMG400020150 LOC102601959

Protein biosynthesis > ribosome biogenesis > large ribosomal subunit (LSU) > LSU proteome > component RPL23a (3):
- LOC102578219 (60S ribosomal protein L23a-like)
- LOC102600564 (60S ribosomal protein L23a-like)
- LOC102588879 (60S ribosomal protein L23a-like)

Protein biosynthesis > ribosome biogenesis > large ribosomal subunit (LSU) > LSU proteome > component RPL26 (3):
- LOC102588872 (60S ribosomal protein L26-1)
- PGSC0003DMG400021420
- LOC102596561 (60S ribosomal protein L26-1-like)

Protein biosynthesis > ribosome biogenesis > large ribosomal subunit (LSU) > LSU proteome > component RPL27 (5):
LOC102597208, LOC102600958, PGSC0003DMG400004204, PGSC0003DMG400023276, PGSC0003DMG400023884

Protein biosynthesis > ribosome biogenesis > large ribosomal subunit (LSU) > LSU proteome > component RPL27a (3):
LOC102586268, PGSC0003DMG400016069, LOC102606393

Protein biosynthesis > ribosome biogenesis > large ribosomal subunit (LSU) > LSU proteome > component RPL28 (3):
- LOC102583234 (60S ribosomal protein L28-1-like)
- PGSC0003DMG400006491
- PGSC0003DMG400002597

Protein biosynthesis > ribosome biogenesis > large ribosomal subunit (LSU) > LSU proteome > component RPL5 (3):
- LOC102594641 (60S ribosomal protein L5-like)
- LOC102589540 (60S ribosomal protein L5-like)
- LOC102577675 (uncharacterized LOC102577675)

Protein biosynthesis > ribosome biogenesis > large ribosomal subunit (LSU) > LSU proteome > component RPL29 (1):
LOC102581332

Protein biosynthesis > ribosome biogenesis > large ribosomal subunit (LSU) > LSU proteome > component RPL30 (2):
LOC102583223, LOC102595051

Protein biosynthesis > ribosome biogenesis > large ribosomal subunit (LSU) > LSU proteome > component RPL31 (2):
- LOC102583424 (60S ribosomal protein L31)
- LOC102584366 (60S ribosomal protein L31-like)

Protein biosynthesis > ribosome biogenesis > large ribosomal subunit (LSU) > LSU proteome > component RPL32 (3):
PGSC0003DMG400002274, LOC102603686, PGSC0003DMG400013598

Protein biosynthesis > ribosome biogenesis > large ribosomal subunit (LSU) > LSU proteome > component RPL34 (3):
LOC102585523, LOC102605171, PGSC0003DMG400033080

Protein biosynthesis > ribosome biogenesis > large ribosomal subunit (LSU) > LSU proteome > component RPL35 (4):
- LOC102586719 (60S ribosomal protein L35)
- LOC102594168 (60S ribosomal protein L35-like)
- LOC102598040 (60S ribosomal protein L35)
- PGSC0003DMG400030185

Protein biosynthesis > ribosome biogenesis > large ribosomal subunit (LSU) > LSU proteome > component RPL35a (3):
LOC102586281, LOC102595077, PGSC0003DMG402027186

Protein biosynthesis > ribosome biogenesis > large ribosomal subunit (LSU) > LSU proteome > component RPL36 (4):
- LOC102592385 (60S ribosomal protein L36-2-like)
- LOC102598507 (60S ribosomal protein L36-2-like)
- LOC102603301 (60S ribosomal protein L36-2-like)
- PGSC0003DMG402029927

Protein biosynthesis > ribosome biogenesis > large ribosomal subunit (LSU) > LSU proteome > component RPL36a (4):
- PGSC0003DMG400018094
- PGSC0003DMG400019764
- PGSC0003DMG400008422
- PGSC0003DMG400027086

Protein biosynthesis > ribosome biogenesis > large ribosomal subunit (LSU) > LSU proteome > component RPL37 (3):
- LOC102578677 (60S ribosomal protein L37-2)
- LOC102586017 (60S ribosomal protein L37-3)
- PGSC0003DMG400014496

Protein biosynthesis > ribosome biogenesis > large ribosomal subunit (LSU) > LSU proteome > component RPL6 (3):
- LOC102601402 (60S ribosomal protein L6-like)
- LOC102594318 (60S ribosomal protein L6-like)
- LOC102600468 (60S ribosomal protein L6-like)

Protein biosynthesis > ribosome biogenesis > large ribosomal subunit (LSU) > LSU proteome > component RPL37a (4):
- PGSC0003DMG400001690
- PGSC0003DMG400001849
- PGSC0003DMG400013127
- PGSC0003DMG401020509

Protein biosynthesis > ribosome biogenesis > large ribosomal subunit (LSU) > LSU proteome > component RPL38 (3):
LOC102598237, LOC102598706, PGSC0003DMG400016814

Protein biosynthesis > ribosome biogenesis > large ribosomal subunit (LSU) > LSU proteome > component RPL39 (2):
LOC102578685, PGSC0003DMG400011840

Protein biosynthesis > ribosome biogenesis > large ribosomal subunit (LSU) > LSU proteome > component RPL40 (5):
- PGSC0003DMG400000128
- PGSC0003DMG400005466
- PGSC0003DMG400005862
- PGSC0003DMG400012238
- PGSC0003DMG400018533

Protein biosynthesis > ribosome biogenesis > large ribosomal subunit (LSU) > LSU proteome > component RPP0 (3):
- LOC102578519 (60S acidic ribosomal protein P0-like)
- LOC102586831 (60S acidic ribosomal protein P0-like)
- PGSC0003DMG400029622

Protein biosynthesis > ribosome biogenesis > large ribosomal subunit (LSU) > LSU proteome > component RPP1 (6):
LOC102577891, LOC102580654, LOC102582163, PGSC0003DMG400032190, LOC102585385, LOC102580322

Protein biosynthesis > ribosome biogenesis > large ribosomal subunit (LSU) > LSU proteome > component RPP2 (5):
LOC102577788, LOC102580255, LOC102588127, LOC102593057, LOC102599598

Protein biosynthesis > ribosome biogenesis > large ribosomal subunit (LSU) > LSU proteome > component RPP3 (1):
LOC102593291

Protein biosynthesis > ribosome biogenesis > large ribosomal subunit (LSU) > LSU proteome > component RPL7 (5):
- LOC102587452 (60S ribosomal protein L7-4)
- LOC102594660 (60S ribosomal protein L7-3)
- LOC102600208 (60S ribosomal protein L7-1)
- LOC102601657 (60S ribosomal protein L7-3-like)
- PGSC0003DMG400028524

Protein biosynthesis > ribosome biogenesis > large ribosomal subunit (LSU) > LSU proteome > component RPL7a (4):
LOC102577601, PGSC0003DMG400003467, PGSC0003DMG400006207, PGSC0003DMG400033137

Protein biosynthesis > ribosome biogenesis > large ribosomal subunit (LSU) > LSU proteome > component RPL8 (3):
- LOC102579483 (60S ribosomal protein L8-like)
- LOC102583499 (60S ribosomal protein L8-like)
- LOC102584040 (60S ribosomal protein L8)

Protein biosynthesis > ribosome biogenesis > large ribosomal subunit (LSU) > LSU proteome > component RPL9 (3):
- LOC102585829 (60S ribosomal protein L9-1)
- PGSC0003DMG400026910
- PGSC0003DMG400029266

Protein biosynthesis > ribosome biogenesis > large ribosomal subunit (LSU) > LSU proteome > component RPL10 (2):
- LOC102580084 (60S ribosomal protein L10-like)
- LOC102582711 (60S ribosomal protein L10-like)
